# Vesicle trafficking > post-Golgi trafficking > clathrin coated vesicle (CCV) machinery > AP-1 trans-Golgi network cargo adaptor complex

Organism: Oryza alta
Source: MapMan bin assignment (PLAZA 5.0)

Vesicle trafficking > post-Golgi trafficking > clathrin coated vesicle (CCV) machinery > AP-1 trans-Golgi network cargo adaptor complex > large subunit gamma (AP1G) (3):
- GWHGAZTO037098
- GWHGAZTO072928
- GWHGAZTO085962

Vesicle trafficking > post-Golgi trafficking > clathrin coated vesicle (CCV) machinery > AP-1 trans-Golgi network cargo adaptor complex > large subunit beta (AP1/2B) (2):
- GWHGAZTO024068
- GWHGAZTO074240

Vesicle trafficking > post-Golgi trafficking > clathrin coated vesicle (CCV) machinery > AP-1 trans-Golgi network cargo adaptor complex > medium subunit mu (AP1M) (4):
- GWHGAZTO004609
- GWHGAZTO035985
- GWHGAZTO056973
- GWHGAZTO084927

Vesicle trafficking > post-Golgi trafficking > clathrin coated vesicle (CCV) machinery > AP-1 trans-Golgi network cargo adaptor complex > small subunit sigma (AP1S) (3):
- GWHGAZTO076874
- GWHGAZTO077159
- GWHGAZTO026999

Identifier: 22.3.1.2
Parent bin: Vesicle trafficking > post-Golgi trafficking > clathrin coated vesicle (CCV) machinery
Child terms with annotated genes: Vesicle trafficking > post-Golgi trafficking > clathrin coated vesicle (CCV) machinery > AP-1 trans-Golgi network cargo adaptor complex > large subunit gamma (AP1G) (3); Vesicle trafficking > post-Golgi trafficking > clathrin coated vesicle (CCV) machinery > AP-1 trans-Golgi network cargo adaptor complex > large subunit beta (AP1/2B) (2); Vesicle trafficking > post-Golgi trafficking > clathrin coated vesicle (CCV) machinery > AP-1 trans-Golgi network cargo adaptor complex > medium subunit mu (AP1M) (4); Vesicle trafficking > post-Golgi trafficking > clathrin coated vesicle (CCV) machinery > AP-1 trans-Golgi network cargo adaptor complex > small subunit sigma (AP1S) (3)
